A KEGG organism pathway
Organism: Opacimonas immobilis (Prokaryotes > Bacteria > other Gammaproteobacteria > Opacimonas)
Genes are placed on KEGG's reference pathway by orthology. The organism may not use every step.
Only part of this genome's gene assignments is listed here.

## Reactions
- L-Aspartate => 4-Phospho-L-aspartate. ATP + L-Aspartate <=> ADP + 4-Phospho-L-aspartate (R00480, EC 2.7.2.4). Catalysed by aspartate kinase: lysC (ACM613_05255); bifunctional aspartokinase / homoserine dehydrogenase 1: thrA (ACM613_05465).
- Sulfate => Adenylyl sulfate. ATP + Sulfate <=> Diphosphate + Adenylyl sulfate (R00529, EC 2.7.7.4). Catalysed by sulfate adenylyltransferase subunit 1: cysN (ACM613_07230); sulfate adenylyltransferase subunit 2: cysD (ACM613_07245).
- Pyruvate + L-Aspartate 4-semialdehyde => (2S,4S)-4-Hydroxy-2,3,4,5-tetrahydrodipicolinate. L-Aspartate 4-semialdehyde + Pyruvate <=> (2S,4S)-4-Hydroxy-2,3,4,5-tetrahydrodipicolinate + H2O (R10147, EC 4.3.3.7). Catalysed by 4-hydroxy-tetrahydrodipicolinate synthase: dapA (ACM613_09050).
- (2S,4S)-4-Hydroxy-2,3,4,5-tetrahydrodipicolinate => 2,3,4,5-Tetrahydrodipicolinate. 2,3,4,5-Tetrahydrodipicolinate + NAD+ + H2O <=> (2S,4S)-4-Hydroxy-2,3,4,5-tetrahydrodipicolinate + NADH + H+ (R04198, EC 1.17.1.8). Catalysed by 4-hydroxy-tetrahydrodipicolinate reductase: dapB (ACM613_09635).
- (2S,4S)-4-Hydroxy-2,3,4,5-tetrahydrodipicolinate => 2,3,4,5-Tetrahydrodipicolinate. 2,3,4,5-Tetrahydrodipicolinate + NADP+ + H2O <=> (2S,4S)-4-Hydroxy-2,3,4,5-tetrahydrodipicolinate + NADPH + H+ (R04199, EC 1.17.1.8). Catalysed by 4-hydroxy-tetrahydrodipicolinate reductase: dapB.

This pathway is Monobactam biosynthesis - Opacimonas immobilis.
KEGG pathway oim00261
Class: Metabolism > Biosynthesis of other secondary metabolites

Monobactams are beta-lactam antibiotics containing a monocyclic beta-lactam nucleus, which is structurally different from penicillin and cephalosporin core structures with another fused ring. This diagram shows biosynthesis of nocardicin A, a naturally occurring monobactam, via the pentapeptide formed by condensation of L-4-hydroxyphenylglycine (L-pHPG), L-arginine and L-serine. Other naturally occurring monobactams are also shown but the biosynthetic pathway is not yet fully characterized. Sulfazecin and other 3-aminomonobactamic acid derivatives are derived from serine or threonine, and tabtoxinine-beta-lactam is a phytotoxin. Aztreonam, a synthetic monobactam originally isolated as SQ 26,180 from Chromobacterium violaceum, is the first clinically used monobactam.
